D-Amino acid metabolism - Oceanithermus profundus
KEGG pathway opr00470
Organism: Oceanithermus profundus (Prokaryotes > Bacteria > Deinococcota > Oceanithermus)
The steps and any description are KEGG's general ones. This genome's genes are matched to them by orthology.
Class: Metabolism > Metabolism of other amino acids

Reactions
L-Alanine <=> D-Alanine (R00401, EC 5.1.1.1). Catalysed by alanine racemase: Ocepr_1530.
D-Alanine => D-Alanyl-D-alanine. ATP + 2 D-Alanine <=> ADP + Orthophosphate + D-Alanyl-D-alanine (R01150, EC 6.3.2.4). Catalysed by D-alanine-D-alanine ligase: Ocepr_1936.
L-Aspartate <=> D-Aspartate (R00491, EC 5.1.1.13). Catalysed by aspartate racemase: Ocepr_2111.
D-Glutamate => UDP-N-acetylmuramoyl-L-alanyl-D-glutamate. ATP + UDP-N-acetylmuramoyl-L-alanine + D-Glutamate <=> ADP + Orthophosphate + UDP-N-acetylmuramoyl-L-alanyl-D-glutamate (R02783, EC 6.3.2.9). Catalysed by UDP-N-acetylmuramoylalanine--D-glutamate ligase: Ocepr_1271.
N-Acetyl-D-glutamate <=> N-Acetyl-L-glutamate (R13097, EC 5.1.1.25). Catalysed by L-Ala-D/L-Glu epimerase / N-acetyl-D-glutamate racemase: Ocepr_0187, Ocepr_2104.
L-Glutamate <=> D-Glutamate (R00260, EC 5.1.1.3). Catalysed by glutamate racemase: Ocepr_1912.
meso-2,6-Diaminoheptanedioate => L-Lysine. meso-2,6-Diaminoheptanedioate <=> L-Lysine + CO2 (R00451, EC 4.1.1.20). Catalysed by diaminopimelate decarboxylase: Ocepr_2076.
